Oxidative phosphorylation - Neisseria arctica
KEGG pathway naw00190
Organism: Neisseria arctica (Prokaryotes > Bacteria > Betaproteobacteria > Neisseria)
Genes are placed on KEGG's reference pathway by orthology. The organism may not use every step.
Class: Metabolism > Energy metabolism

Reactions
* Succinate + Quinone => Fumarate + Hydroquinone. Quinone + Succinate <=> Hydroquinone + Fumarate (R02164, EC 1.3.5.1). Catalysed by succinate dehydrogenase flavoprotein subunit: sdhA (LVJ86_04060); succinate dehydrogenase iron-sulfur subunit: LVJ86_04065; succinate dehydrogenase cytochrome b subunit: sdhC (LVJ86_04050); succinate dehydrogenase membrane anchor subunit: sdhD (LVJ86_04055).
* Ubiquinone + NADH + H+ => Ubiquinol + NAD+. Ubiquinone + NADH + H+ + 4 H+ <=> Ubiquinol + NAD+ + 4 H+ (R11945, EC 7.1.1.2). Catalysed by NADH-quinone oxidoreductase subunit A: LVJ86_10395; NADH-quinone oxidoreductase subunit B: LVJ86_10390; NADH-quinone oxidoreductase subunit C: LVJ86_10385; NADH-quinone oxidoreductase subunit D: LVJ86_10380; NADH-quinone oxidoreductase subunit E: nuoE (LVJ86_10375); NADH-quinone oxidoreductase subunit F: nuoF (LVJ86_10365); NADH-quinone oxidoreductase subunit G: nuoG (LVJ86_10360); NADH-quinone oxidoreductase subunit H: nuoH (LVJ86_10355); NADH-quinone oxidoreductase subunit I: nuoI (LVJ86_10350); NADH-quinone oxidoreductase subunit J: LVJ86_10345; NADH-quinone oxidoreductase subunit K: nuoK (LVJ86_10340); NADH-quinone oxidoreductase subunit L: nuoL (LVJ86_10335); NADH-quinone oxidoreductase subunit M: LVJ86_10330; NADH-quinone oxidoreductase subunit N: nuoN (LVJ86_10325).

Other genes on the map
* petA (LVJ86_08840): ubiquinol-cytochrome c reductase iron-sulfur subunit [K00411; EC 7.1.1.8]
* LVJ86_08835: cytochrome bc complex cytochrome b subunit [K00412]
* LVJ86_08830: cytochrome c1 [K00413]
* ccoN (LVJ86_01945): cytochrome-c oxidase, cbb3-type subunit I [K00404; EC 7.1.1.9]
* ccoO (LVJ86_01950): cytochrome-c oxidase, cbb3-type subunit II [K00405]
* LVJ86_01955: CcoQ/FixQ family Cbb3-type cytochrome c oxidase assembly chaperone [K00407]
* ccoP (LVJ86_01960): cytochrome-c oxidase, cbb3-type subunit III [K00406]
* LVJ86_07865: cytochrome ubiquinol oxidase subunit I [K00425; EC 7.1.1.7]
* cydB (LVJ86_07860): cytochrome d ubiquinol oxidase subunit II [K00426; EC 7.1.1.7]
* cydX (LVJ86_07855): cytochrome bd-I oxidase subunit CydX [K00424; EC 7.1.1.7]
* atpA (LVJ86_00255): F0F1 ATP synthase subunit alpha [K02111; EC 7.1.2.2, 7.2.2.1]
* atpD (LVJ86_00265): F0F1 ATP synthase subunit beta [K02112; EC 7.1.2.2, 7.2.2.1]
* atpG (LVJ86_00260): F0F1 ATP synthase subunit gamma [K02115]
* LVJ86_00250: F0F1 ATP synthase subunit delta [K02113]
* LVJ86_00270: F0F1 ATP synthase subunit epsilon [K02114]
* atpB (LVJ86_00235): F0F1 ATP synthase subunit A [K02108]
* LVJ86_00245: F0F1 ATP synthase subunit B [K02109]
* atpE (LVJ86_00240): F0F1 ATP synthase subunit C [K02110]
* LVJ86_07320: inorganic diphosphatase [K01507; EC 3.6.1.1]
* ppk1 (LVJ86_01270): polyphosphate kinase 1 [K00937; EC 2.7.4.1]
* ppk2 (LVJ86_08110): polyphosphate kinase 2 [K22468; EC 2.7.4.34]

Modules complete in this genome
* Cytochrome c oxidase, cbb3-type (M00156)
* Cytochrome bd ubiquinol oxidase (M00153)
* NADH:quinone oxidoreductase, prokaryotes (M00144)
* Succinate dehydrogenase, prokaryotes (M00149)
* Cytochrome bc1 complex respiratory unit (M00151)
* F-type ATPase, prokaryotes and chloroplasts (M00157)
